Organism: Chenopodium quinoa
Source: MapMan bin assignment (PLAZA 5.0)

Genes assigned to this bin (2):
- AUR62010893
- AUR62021404

MapMan bin: Lipid metabolism > sphingolipid biosynthesis > ceramide glucosyltransferase (GCS)
Identifier: 5.4.12
Parent bin: Lipid metabolism > sphingolipid biosynthesis
